Thiamine diphosphate biosynthesis in Defluviicoccus vanus

Class: Cofactor biosynthesis. Proteins placed by automatic annotation (unreviewed entries).

Sub-pathway: thiamine phosphate from 4-amino-2-methyl-5-diphosphomethylpyrimidine and 4-methyl-5-(2-phosphoethyl)-thiazole
Step 1 of 1: thiamine phosphate synthase (EC 2.5.1.3). Genes: thiE (HQ394_17900, A0A7H1N559)
  2-(2-carboxy-4-methylthiazol-5-yl)ethyl phosphate + 4-amino-2-methyl-5-(diphosphooxymethyl)pyrimidine + 2 H(+) = thiamine phosphate + CO2 + diphosphate [RHEA:47848]
  4-methyl-5-(2-phosphooxyethyl)-thiazole + 4-amino-2-methyl-5-(diphosphooxymethyl)pyrimidine + H(+) = thiamine phosphate + diphosphate [RHEA:22328]
  2-[(2R,5Z)-2-carboxy-4-methylthiazol-5(2H)-ylidene]ethyl phosphate + 4-amino-2-methyl-5-(diphosphooxymethyl)pyrimidine + 2 H(+) = thiamine phosphate + CO2 + diphosphate [RHEA:47844]

Sub-pathway: thiamine diphosphate from thiamine phosphate
Step 1 of 1: thiamine-phosphate kinase (EC 2.7.4.16). Genes: thiL (HQ394_00345, A0A7H1MXA4)
  thiamine phosphate + ATP = thiamine diphosphate + ADP [RHEA:15913]

Not placed at a step:
Member: phosphomethylpyrimidine synthase (EC 4.1.99.17). Genes: thiC (HQ394_17225, A0A7H1N4W2)
  5-amino-1-(5-phospho-beta-D-ribosyl)imidazole + S-adenosyl-L-methionine = 4-amino-2-methyl-5-(phosphooxymethyl)pyrimidine + CO + 5'-deoxyadenosine + formate + L-methionine + 3 H(+) [RHEA:24840]
Member: thiazole synthase (EC 2.8.1.10). Genes: thiS (HQ394_01425, A0A7H1MXT0)
  [ThiS sulfur-carrier protein]-C-terminal-Gly-aminoethanethioate + 2-iminoacetate + 1-deoxy-D-xylulose 5-phosphate = [ThiS sulfur-carrier protein]-C-terminal Gly-Gly + 2-[(2R,5Z)-2-carboxy-4-methylthiazol-5(2H)-ylidene]ethyl phosphate + 2 H2O + H(+) [RHEA:26297]
Other members. Genes: thiD (HQ394_18035, A0A7H1N581)
